A KEGG organism pathway
Organism: Sinorhizobium medicae (Prokaryotes > Bacteria > Alphaproteobacteria > Sinorhizobium)
The steps and any description are KEGG's general ones. This genome's genes are matched to them by orthology.

## Reaction sequence 1
1) D-Glucose 1-phosphate => dTDP-glucose. dTTP + D-Glucose 1-phosphate <=> Diphosphate + dTDP-glucose (R02328, EC 2.7.7.24). Catalysed by glucose-1-phosphate thymidylyltransferase: Smed_4814, Smed_4721.
2) dTDP-glucose => dTDP-4-oxo-6-deoxy-D-glucose. dTDP-glucose <=> dTDP-4-oxo-6-deoxy-D-glucose + H2O (R06513, EC 4.2.1.46). Catalysed by dTDP-glucose 4,6-dehydratase: Smed_4723, Smed_4812.
3) dTDP-4-oxo-6-deoxy-D-glucose <=> dTDP-4-dehydro-beta-L-rhamnose (R06514, EC 5.1.3.13). Catalysed by dTDP-4-dehydrorhamnose 3,5-epimerase: Smed_4813, Smed_4722.
4) dTDP-4-dehydro-beta-L-rhamnose => dTDP-L-rhamnose. dTDP-L-rhamnose + NADP+ <=> dTDP-4-dehydro-beta-L-rhamnose + NADPH + H+ (R02777, EC 1.1.1.133). Catalysed by dTDP-4-dehydrorhamnose reductase: Smed_4811, Smed_4724.

## Further reactions
D-Glucose 1-phosphate <=> D-Glucose 6-phosphate (R08639, EC 5.4.2.2). Catalysed by phosphoglucomutase: Smed_2743.
D-Glucose 6-phosphate <=> 1D-myo-Inositol 3-phosphate (R07324, EC 5.5.1.4). Catalysed by myo-inositol-1-phosphate synthase: Smed_3883.
1D-myo-Inositol 3-phosphate => myo-Inositol. 1D-myo-Inositol 3-phosphate + H2O <=> myo-Inositol + Orthophosphate (R01187, EC 3.1.3.25). Catalysed by myo-inositol-1(or 4)-monophosphatase: Smed_2665, Smed_3755, Smed_3968, Smed_0422, Smed_3959.
myo-Inositol => 2,4,6/3,5-Pentahydroxycyclohexanone. myo-Inositol + NAD+ <=> 2,4,6/3,5-Pentahydroxycyclohexanone + NADH + H+ (R01183, EC 1.1.1.18). Catalysed by myo-inositol 2-dehydrogenase / D-chiro-inositol 1-dehydrogenase: Smed_4469, Smed_0190.
D-Glucose => D-Glucose 6-phosphate. ATP + D-Glucose <=> ADP + D-Glucose 6-phosphate (R00299, EC 2.7.1.2). Catalysed by glucokinase: Smed_3369.

The pathway described above: Streptomycin biosynthesis - Sinorhizobium medicae
KEGG pathway smd00521
Class: Metabolism > Biosynthesis of other secondary metabolites

## Modules complete in this genome
dTDP-L-Rha biosynthesis, Glc-1P => dTDP-L-Rha (M00793)
